Organism: Corynebacterium sanguinis. Proteins placed by automatic annotation (unreviewed entries).

Sub-pathway: XMP from IMP
Step 1 of 1: IMP dehydrogenase (EC 1.1.1.205). Genes: guaB (H0H28_02185, A0A6C1U4X5)
  IMP + NAD(+) + H2O = XMP + NADH + H(+) [RHEA:11708]

Pathway: XMP biosynthesis via de novo pathway (purine metabolism) in Corynebacterium sanguinis.
